# Fatty acid biosynthesis - Pseudomonas citronellolis
KEGG pathway pcq00061
Organism: Pseudomonas citronellolis (Prokaryotes > Bacteria > other Gammaproteobacteria > Pseudomonas)
Derived from the reference map by orthology, which does not show that the pathway is active here.
Class: Metabolism > Lipid metabolism

Fatty acid biosynthesis, elongation (module M00083, complete in this genome)
1. Acetyl-[acyl-carrier protein] + Malonyl-[acyl-carrier protein] => Acetoacetyl-[acp]. Acetyl-[acyl-carrier protein] + Malonyl-[acyl-carrier protein] <=> Acetoacetyl-[acp] + CO2 + Acyl-carrier protein (R04355, EC 2.3.1.179, 2.3.1.41). Catalysed by 3-oxoacyl-[acyl-carrier-protein] synthase I: fabB (PcP3B5_40290); 3-oxoacyl-[acyl-carrier-protein] synthase II: fabF_1 (PcP3B5_19670), fabF_2 (PcP3B5_44370).
2. Acetoacetyl-[acp] <=> (3R)-3-Hydroxybutanoyl-[acyl-carrier protein]. (3R)-3-Hydroxybutanoyl-[acyl-carrier protein] + NADP+ <=> Acetoacetyl-[acp] + NADPH + H+ (R04533, EC 1.1.1.100). Catalysed by 3-oxoacyl-[acyl-carrier protein] reductase: fabG_3 (PcP3B5_12430), fabG_6 (PcP3B5_19650), fabG_9 (PcP3B5_25590), tsaC1_2 (PcP3B5_30250), fabG_11 (PcP3B5_31660), fabG_14 (PcP3B5_34620), bdcA (PcP3B5_36650), fabG_15 (PcP3B5_42350), fabG_16 (PcP3B5_42610), fabG_17 (PcP3B5_42730), budC (PcP3B5_43520), fabG_19 (PcP3B5_55410).
3. (3R)-3-Hydroxybutanoyl-[acyl-carrier protein] <=> But-2-enoyl-[acyl-carrier protein]. (3R)-3-Hydroxybutanoyl-[acyl-carrier protein] <=> But-2-enoyl-[acyl-carrier protein] + H2O (R04428, EC 4.2.1.59). Catalysed by 3-hydroxyacyl-[acyl-carrier protein] dehydratase / trans-2-decenoyl-[acyl-carrier protein] isomerase: fabA (PcP3B5_40280); 3-hydroxyacyl-[acyl-carrier-protein] dehydratase: fabZ (PcP3B5_47610).
4. But-2-enoyl-[acyl-carrier protein] <=> Butyryl-[acp]. Butyryl-[acp] + NAD+ <=> But-2-enoyl-[acyl-carrier protein] + NADH + H+ (R04429, EC 1.3.1.9). Catalysed by enoyl-[acyl-carrier protein] reductase I: fabI (PcP3B5_22120); enoyl-[acyl-carrier protein] reductase / trans-2-enoyl-CoA reductase (NAD+): PcP3B5_19840. Alternatively: Butyryl-[acp] + NADP+ <=> But-2-enoyl-[acyl-carrier protein] + NADPH + H+ (R04430, EC 1.3.1.10). Catalysed by enoyl-[acyl-carrier protein] reductase I: fabI.
5. Butyryl-[acp] + Malonyl-[acyl-carrier protein] => 3-Oxohexanoyl-[acp]. Butyryl-[acp] + Malonyl-[acyl-carrier protein] <=> 3-Oxohexanoyl-[acp] + CO2 + Acyl-carrier protein (R04952, EC 2.3.1.179, 2.3.1.41). Catalysed by 3-oxoacyl-[acyl-carrier-protein] synthase I: fabB; 3-oxoacyl-[acyl-carrier-protein] synthase II: fabF_1, fabF_2.
6. 3-Oxohexanoyl-[acp] <=> (3R)-3-Hydroxyhexanoyl-[acyl-carrier protein]. (3R)-3-Hydroxyhexanoyl-[acyl-carrier protein] + NADP+ <=> 3-Oxohexanoyl-[acp] + NADPH + H+ (R04953, EC 1.1.1.100). Catalysed by 3-oxoacyl-[acyl-carrier protein] reductase: fabG_3, fabG_6, fabG_9, tsaC1_2, fabG_11, fabG_14, bdcA, fabG_15, fabG_16, fabG_17, budC, fabG_19.
7. (3R)-3-Hydroxyhexanoyl-[acyl-carrier protein] <=> trans-Hex-2-enoyl-[acp]. (3R)-3-Hydroxyhexanoyl-[acyl-carrier protein] <=> trans-Hex-2-enoyl-[acp] + H2O (R04954, EC 4.2.1.59). Catalysed by 3-hydroxyacyl-[acyl-carrier protein] dehydratase / trans-2-decenoyl-[acyl-carrier protein] isomerase: fabA; 3-hydroxyacyl-[acyl-carrier-protein] dehydratase: fabZ.
8. trans-Hex-2-enoyl-[acp] <=> Hexanoyl-[acp]. Hexanoyl-[acp] + NAD+ <=> trans-Hex-2-enoyl-[acp] + NADH + H+ (R04955, EC 1.3.1.9). Catalysed by enoyl-[acyl-carrier protein] reductase I: fabI; enoyl-[acyl-carrier protein] reductase / trans-2-enoyl-CoA reductase (NAD+): PcP3B5_19840. Alternatively: Hexanoyl-[acp] + NADP+ <=> trans-Hex-2-enoyl-[acp] + NADPH + H+ (R04956, EC 1.3.1.10). Catalysed by enoyl-[acyl-carrier protein] reductase I: fabI.
9. Hexanoyl-[acp] + Malonyl-[acyl-carrier protein] => 3-Oxooctanoyl-[acp]. Hexanoyl-[acp] + Malonyl-[acyl-carrier protein] <=> 3-Oxooctanoyl-[acp] + CO2 + Acyl-carrier protein (R04957, EC 2.3.1.179, 2.3.1.41). Catalysed by 3-oxoacyl-[acyl-carrier-protein] synthase I: fabB; 3-oxoacyl-[acyl-carrier-protein] synthase II: fabF_1, fabF_2.
10. 3-Oxooctanoyl-[acp] <=> (3R)-3-Hydroxyoctanoyl-[acyl-carrier protein]. (3R)-3-Hydroxyoctanoyl-[acyl-carrier protein] + NADP+ <=> 3-Oxooctanoyl-[acp] + NADPH + H+ (R04536, EC 1.1.1.100). Catalysed by 3-oxoacyl-[acyl-carrier protein] reductase: fabG_3, fabG_6, fabG_9, tsaC1_2, fabG_11, fabG_14, bdcA, fabG_15, fabG_16, fabG_17, budC, fabG_19.
11. (3R)-3-Hydroxyoctanoyl-[acyl-carrier protein] <=> trans-Oct-2-enoyl-[acp]. (3R)-3-Hydroxyoctanoyl-[acyl-carrier protein] <=> trans-Oct-2-enoyl-[acp] + H2O (R04537, EC 4.2.1.59). Catalysed by 3-hydroxyacyl-[acyl-carrier protein] dehydratase / trans-2-decenoyl-[acyl-carrier protein] isomerase: fabA; 3-hydroxyacyl-[acyl-carrier-protein] dehydratase: fabZ.
12. trans-Oct-2-enoyl-[acp] <=> Octanoyl-[acp]. Octanoyl-[acp] + NAD+ <=> trans-Oct-2-enoyl-[acp] + NADH + H+ (R04958, EC 1.3.1.9). Catalysed by enoyl-[acyl-carrier protein] reductase I: fabI; enoyl-[acyl-carrier protein] reductase / trans-2-enoyl-CoA reductase (NAD+): PcP3B5_19840. Alternatively: Octanoyl-[acp] + NADP+ <=> trans-Oct-2-enoyl-[acp] + NADPH + H+ (R04959, EC 1.3.1.10). Catalysed by enoyl-[acyl-carrier protein] reductase I: fabI.
13. Octanoyl-[acp] + Malonyl-[acyl-carrier protein] => 3-Oxodecanoyl-[acp]. Octanoyl-[acp] + Malonyl-[acyl-carrier protein] <=> 3-Oxodecanoyl-[acp] + CO2 + Acyl-carrier protein (R04960, EC 2.3.1.179, 2.3.1.41). Catalysed by 3-oxoacyl-[acyl-carrier-protein] synthase I: fabB; 3-oxoacyl-[acyl-carrier-protein] synthase II: fabF_1, fabF_2.
14. 3-Oxodecanoyl-[acp] <=> (3R)-3-Hydroxydecanoyl-[acyl-carrier protein]. (3R)-3-Hydroxydecanoyl-[acyl-carrier protein] + NADP+ <=> 3-Oxodecanoyl-[acp] + NADPH (R04534, EC 1.1.1.100). Catalysed by 3-oxoacyl-[acyl-carrier protein] reductase: fabG_3, fabG_6, fabG_9, tsaC1_2, fabG_11, fabG_14, bdcA, fabG_15, fabG_16, fabG_17, budC, fabG_19.
15. (3R)-3-Hydroxydecanoyl-[acyl-carrier protein] <=> trans-Dec-2-enoyl-[acp]. (3R)-3-Hydroxydecanoyl-[acyl-carrier protein] <=> trans-Dec-2-enoyl-[acp] + H2O (R04535, EC 4.2.1.59). Catalysed by 3-hydroxyacyl-[acyl-carrier protein] dehydratase / trans-2-decenoyl-[acyl-carrier protein] isomerase: fabA; 3-hydroxyacyl-[acyl-carrier-protein] dehydratase: fabZ.
16. trans-Dec-2-enoyl-[acp] <=> Decanoyl-[acp]. Decanoyl-[acp] + NAD+ <=> trans-Dec-2-enoyl-[acp] + NADH + H+ (R04961, EC 1.3.1.9). Catalysed by enoyl-[acyl-carrier protein] reductase I: fabI; enoyl-[acyl-carrier protein] reductase / trans-2-enoyl-CoA reductase (NAD+): PcP3B5_19840. Alternatively: Decanoyl-[acp] + NADP+ <=> trans-Dec-2-enoyl-[acp] + NADPH + H+ (R04962, EC 1.3.1.10). Catalysed by enoyl-[acyl-carrier protein] reductase I: fabI.
17. Decanoyl-[acp] + Malonyl-[acyl-carrier protein] => 3-Oxododecanoyl-[acp]. Decanoyl-[acp] + Malonyl-[acyl-carrier protein] <=> 3-Oxododecanoyl-[acp] + CO2 + Acyl-carrier protein (R04963, EC 2.3.1.179, 2.3.1.41). Catalysed by 3-oxoacyl-[acyl-carrier-protein] synthase I: fabB; 3-oxoacyl-[acyl-carrier-protein] synthase II: fabF_1, fabF_2.
18. 3-Oxododecanoyl-[acp] <=> (3R)-3-Hydroxydodecanoyl-[acyl-carrier protein]. (3R)-3-Hydroxydodecanoyl-[acyl-carrier protein] + NADP+ <=> 3-Oxododecanoyl-[acp] + NADPH + H+ (R04964, EC 1.1.1.100). Catalysed by 3-oxoacyl-[acyl-carrier protein] reductase: fabG_3, fabG_6, fabG_9, tsaC1_2, fabG_11, fabG_14, bdcA, fabG_15, fabG_16, fabG_17, budC, fabG_19.
19. (3R)-3-Hydroxydodecanoyl-[acyl-carrier protein] <=> trans-Dodec-2-enoyl-[acp]. (3R)-3-Hydroxydodecanoyl-[acyl-carrier protein] <=> trans-Dodec-2-enoyl-[acp] + H2O (R04965, EC 4.2.1.59). Catalysed by 3-hydroxyacyl-[acyl-carrier protein] dehydratase / trans-2-decenoyl-[acyl-carrier protein] isomerase: fabA; 3-hydroxyacyl-[acyl-carrier-protein] dehydratase: fabZ.
20. trans-Dodec-2-enoyl-[acp] <=> Dodecanoyl-[acyl-carrier protein]. Dodecanoyl-[acyl-carrier protein] + NAD+ <=> trans-Dodec-2-enoyl-[acp] + NADH + H+ (R04724, EC 1.3.1.9). Catalysed by enoyl-[acyl-carrier protein] reductase I: fabI; enoyl-[acyl-carrier protein] reductase / trans-2-enoyl-CoA reductase (NAD+): PcP3B5_19840. Alternatively: Dodecanoyl-[acyl-carrier protein] + NADP+ <=> trans-Dodec-2-enoyl-[acp] + NADPH + H+ (R04725, EC 1.3.1.10). Catalysed by enoyl-[acyl-carrier protein] reductase I: fabI.
21. Dodecanoyl-[acyl-carrier protein] + Malonyl-[acyl-carrier protein] => 3-Oxotetradecanoyl-[acp]. Dodecanoyl-[acyl-carrier protein] + Malonyl-[acyl-carrier protein] <=> 3-Oxotetradecanoyl-[acp] + CO2 + Acyl-carrier protein (R04726, EC 2.3.1.179, 2.3.1.41). Catalysed by 3-oxoacyl-[acyl-carrier-protein] synthase I: fabB; 3-oxoacyl-[acyl-carrier-protein] synthase II: fabF_1, fabF_2.
22. 3-Oxotetradecanoyl-[acp] <=> (3R)-3-Hydroxytetradecanoyl-[acyl-carrier protein]. (3R)-3-Hydroxytetradecanoyl-[acyl-carrier protein] + NADP+ <=> 3-Oxotetradecanoyl-[acp] + NADPH + H+ (R04566, EC 1.1.1.100). Catalysed by 3-oxoacyl-[acyl-carrier protein] reductase: fabG_3, fabG_6, fabG_9, tsaC1_2, fabG_11, fabG_14, bdcA, fabG_15, fabG_16, fabG_17, budC, fabG_19.
23. (3R)-3-Hydroxytetradecanoyl-[acyl-carrier protein] <=> trans-Tetradec-2-enoyl-[acp]. (3R)-3-Hydroxytetradecanoyl-[acyl-carrier protein] <=> trans-Tetradec-2-enoyl-[acp] + H2O (R04568, EC 4.2.1.59). Catalysed by 3-hydroxyacyl-[acyl-carrier protein] dehydratase / trans-2-decenoyl-[acyl-carrier protein] isomerase: fabA; 3-hydroxyacyl-[acyl-carrier-protein] dehydratase: fabZ.
24. trans-Tetradec-2-enoyl-[acp] <=> Tetradecanoyl-[acp]. Tetradecanoyl-[acp] + NAD+ <=> trans-Tetradec-2-enoyl-[acp] + NADH + H+ (R04966, EC 1.3.1.9). Catalysed by enoyl-[acyl-carrier protein] reductase I: fabI; enoyl-[acyl-carrier protein] reductase / trans-2-enoyl-CoA reductase (NAD+): PcP3B5_19840. Alternatively: Tetradecanoyl-[acp] + NADP+ <=> trans-Tetradec-2-enoyl-[acp] + NADPH + H+ (R04967, EC 1.3.1.10). Catalysed by enoyl-[acyl-carrier protein] reductase I: fabI.
25. Tetradecanoyl-[acp] + Malonyl-[acyl-carrier protein] => 3-Oxohexadecanoyl-[acp]. Tetradecanoyl-[acp] + Malonyl-[acyl-carrier protein] <=> 3-Oxohexadecanoyl-[acp] + CO2 + Acyl-carrier protein (R04968, EC 2.3.1.179, 2.3.1.41). Catalysed by 3-oxoacyl-[acyl-carrier-protein] synthase I: fabB; 3-oxoacyl-[acyl-carrier-protein] synthase II: fabF_1, fabF_2.
26. 3-Oxohexadecanoyl-[acp] <=> (3R)-3-Hydroxypalmitoyl-[acyl-carrier protein]. (3R)-3-Hydroxypalmitoyl-[acyl-carrier protein] + NADP+ <=> 3-Oxohexadecanoyl-[acp] + NADPH + H+ (R04543, EC 1.1.1.100). Catalysed by 3-oxoacyl-[acyl-carrier protein] reductase: fabG_3, fabG_6, fabG_9, tsaC1_2, fabG_11, fabG_14, bdcA, fabG_15, fabG_16, fabG_17, budC, fabG_19.
27. (3R)-3-Hydroxypalmitoyl-[acyl-carrier protein] <=> trans-Hexadec-2-enoyl-[acp]. (3R)-3-Hydroxypalmitoyl-[acyl-carrier protein] <=> trans-Hexadec-2-enoyl-[acp] + H2O (R04544, EC 4.2.1.59). Catalysed by 3-hydroxyacyl-[acyl-carrier protein] dehydratase / trans-2-decenoyl-[acyl-carrier protein] isomerase: fabA; 3-hydroxyacyl-[acyl-carrier-protein] dehydratase: fabZ.
28. trans-Hexadec-2-enoyl-[acp] <=> Hexadecanoyl-[acp]. Hexadecanoyl-[acp] + NAD+ <=> trans-Hexadec-2-enoyl-[acp] + NADH + H+ (R04969, EC 1.3.1.9). Catalysed by enoyl-[acyl-carrier protein] reductase I: fabI; enoyl-[acyl-carrier protein] reductase / trans-2-enoyl-CoA reductase (NAD+): PcP3B5_19840. Alternatively: Hexadecanoyl-[acp] + NADP+ <=> trans-Hexadec-2-enoyl-[acp] + NADPH + H+ (R04970, EC 1.3.1.10). Catalysed by enoyl-[acyl-carrier protein] reductase I: fabI.

Fatty acid biosynthesis, initiation (module M00082, complete in this genome)
1. Acetyl-CoA <=> Malonyl-CoA. ATP + Acetyl-CoA + HCO3- <=> ADP + Orthophosphate + Malonyl-CoA (R00742, EC 6.4.1.2). Catalysed by acetyl-CoA carboxylase, biotin carboxylase subunit: accC_2 (PcP3B5_55940); acetyl-CoA carboxylase carboxyl transferase subunit alpha: accA (PcP3B5_47560); acetyl-CoA carboxylase carboxyl transferase subunit beta: accD (PcP3B5_17820); acetyl-CoA carboxylase biotin carboxyl carrier protein: accB (PcP3B5_55930).
2. Malonyl-CoA => Malonyl-[acyl-carrier protein]. Malonyl-CoA + Acyl-carrier protein <=> CoA + Malonyl-[acyl-carrier protein] (R01626, EC 2.3.1.39). Catalysed by [acyl-carrier-protein] S-malonyltransferase: fabD (PcP3B5_19640).
3. From the substrate of step 1: Acetyl-CoA => Acetyl-[acyl-carrier protein]. Reaction R01624. No gene is listed for this step.
4. Acetyl-[acyl-carrier protein] + Malonyl-[acyl-carrier protein] => Acetoacetyl-[acp]. Reaction R04355 (fabB, fabF_1, fabF_2), as in step 1 of module M00083.
  Alternative to steps 3-4: Acetyl-CoA + Malonyl-[acyl-carrier protein] => Acetoacetyl-[acp]. Acetyl-CoA + Malonyl-[acyl-carrier protein] <=> Acetoacetyl-[acp] + CoA + CO2 (R10707, EC 2.3.1.180). Catalysed by acetoacetyl-[acyl-carrier protein] synthase: fabF_3 (PcP3B5_59230).

Further reactions
  Hexadecanoic acid => Palmitoyl-CoA. ATP + Hexadecanoic acid + CoA <=> AMP + Palmitoyl-CoA + Diphosphate (R01280, EC 6.2.1.3). Catalysed by long-chain-fatty-acid---CoA ligase: fadD_1 (PcP3B5_00620), fadD_2 (PcP3B5_14940), fadD_3 (PcP3B5_14950), fadD_4 (PcP3B5_33130), PcP3B5_40220, fadD_6 (PcP3B5_54640).
  Acyl-[acyl-carrier protein] + Malonyl-[acyl-carrier protein] => 3-Oxoacyl-[acyl-carrier protein]. Acyl-[acyl-carrier protein] + Malonyl-[acyl-carrier protein] <=> 3-Oxoacyl-[acyl-carrier protein] + CO2 + Acyl-carrier protein (R02768, EC 2.3.1.179, 2.3.1.41). Catalysed by 3-oxoacyl-[acyl-carrier-protein] synthase I: fabB; 3-oxoacyl-[acyl-carrier-protein] synthase II: fabF_1, fabF_2.
  3-Oxoacyl-[acyl-carrier protein] <=> (3R)-3-Hydroxyacyl-[acyl-carrier protein]. (3R)-3-Hydroxyacyl-[acyl-carrier protein] + NADP+ <=> 3-Oxoacyl-[acyl-carrier protein] + NADPH + H+ (R02767, EC 1.1.1.100). Catalysed by 3-oxoacyl-[acyl-carrier protein] reductase: fabG_3, fabG_6, fabG_9, tsaC1_2, fabG_11, fabG_14, bdcA, fabG_15, fabG_16, fabG_17, budC, fabG_19.
  (3R)-3-Hydroxyacyl-[acyl-carrier protein] <=> trans-2,3-Dehydroacyl-[acyl-carrier protein]. (3R)-3-Hydroxyacyl-[acyl-carrier protein] <=> trans-2,3-Dehydroacyl-[acyl-carrier protein] + H2O (R10208, EC 4.2.1.59). Catalysed by 3-hydroxyacyl-[acyl-carrier protein] dehydratase / trans-2-decenoyl-[acyl-carrier protein] isomerase: fabA; 3-hydroxyacyl-[acyl-carrier-protein] dehydratase: fabZ.
  trans-2,3-Dehydroacyl-[acyl-carrier protein] <=> Acyl-[acyl-carrier protein]. Acyl-[acyl-carrier protein] + NAD+ <=> trans-2,3-Dehydroacyl-[acyl-carrier protein] + NADH + H+ (R01403, EC 1.3.1.9). Catalysed by enoyl-[acyl-carrier protein] reductase I: fabI; enoyl-[acyl-carrier protein] reductase / trans-2-enoyl-CoA reductase (NAD+): PcP3B5_19840.
  trans-2,3-Dehydroacyl-[acyl-carrier protein] <=> Acyl-[acyl-carrier protein]. Acyl-[acyl-carrier protein] + NADP+ <=> trans-2,3-Dehydroacyl-[acyl-carrier protein] + NADPH + H+ (R01404, EC 1.3.1.10). Catalysed by enoyl-[acyl-carrier protein] reductase I: fabI.
  Hexadecanoyl-[acp] + Malonyl-[acyl-carrier protein] => 3-Oxostearoyl-[acp]. Hexadecanoyl-[acp] + Malonyl-[acyl-carrier protein] <=> 3-Oxostearoyl-[acp] + Acyl-carrier protein + CO2 (R07762, EC 2.3.1.179, 2.3.1.41). Catalysed by 3-oxoacyl-[acyl-carrier-protein] synthase I: fabB; 3-oxoacyl-[acyl-carrier-protein] synthase II: fabF_1, fabF_2.
  3-Oxostearoyl-[acp] <=> (3R)-3-Hydroxyoctadecanoyl-[acyl-carrier protein]. 3-Oxostearoyl-[acp] + NADPH + H+ <=> (3R)-3-Hydroxyoctadecanoyl-[acyl-carrier protein] + NADP+ (R07763, EC 1.1.1.100). Catalysed by 3-oxoacyl-[acyl-carrier protein] reductase: fabG_3, fabG_6, fabG_9, tsaC1_2, fabG_11, fabG_14, bdcA, fabG_15, fabG_16, fabG_17, budC, fabG_19.
  (3R)-3-Hydroxyoctadecanoyl-[acyl-carrier protein] <=> (2E)-Octadecenoyl-[acp]. (3R)-3-Hydroxyoctadecanoyl-[acyl-carrier protein] <=> (2E)-Octadecenoyl-[acp] + H2O (R07764, EC 2.3.1.-, 4.2.1.-). Catalysed by 3-hydroxyacyl-[acyl-carrier-protein] dehydratase: fabZ.
  (2E)-Octadecenoyl-[acp] <=> Octadecanoyl-[acyl-carrier protein]. (2E)-Octadecenoyl-[acp] + NADH + H+ <=> Octadecanoyl-[acyl-carrier protein] + NAD+ (R07765, EC 1.3.1.9). Catalysed by enoyl-[acyl-carrier protein] reductase I: fabI.
  trans-Dec-2-enoyl-[acp] <=> cis-Dec-3-enoyl-[acp] (R07639, EC 5.3.3.14). Catalysed by 3-hydroxyacyl-[acyl-carrier protein] dehydratase / trans-2-decenoyl-[acyl-carrier protein] isomerase: fabA.
  Long-chain fatty acid => Long-chain acyl-CoA. ATP + Long-chain fatty acid + CoA <=> AMP + Diphosphate + Long-chain acyl-CoA (R00390, EC 6.2.1.3). Catalysed by long-chain-fatty-acid---CoA ligase: fadD_1, fadD_2, fadD_3, fadD_4, PcP3B5_40220, fadD_6.

Other genes on the map
  acpP (PcP3B5_19660): Acyl carrier protein [K02078]

Modules complete in this genome
  beta-Oxidation, acyl-CoA synthesis (M00086)
  Fatty acid biosynthesis, initiation (M00082)
  Fatty acid biosynthesis, elongation (M00083)
